Agmatine biosynthesis in Methylococcus geothermalis

Class: Amine and polyamine biosynthesis. Proteins placed by automatic annotation (unreviewed entries).

Sub-pathway: agmatine from L-arginine
Step 1 of 1: arginine decarboxylase (EC 4.1.1.19). Genes: speA (GNH96_06910, A0A858Q7D6)
  L-arginine + H(+) = agmatine + CO2 [RHEA:17641]
